One subsystem of AGORA2 Campylobacter sp 10 1 50, a genome-scale metabolic model of Campylobacter sp 10 1 50, version 2.01: 4 reactions and 2 genes.

1. Arginase, EC 3.5.3.1
   L-arginine + H2O => Ornithine + Urea  (cytosol)
   Genes: HMPREF1019_RS04105
   Rhea 20572; KEGG R00551; MetaNetX MNXR95945

2. ornithine carbamoyltransferase, EC 2.1.3.3
   Carbamoyl phosphate + Ornithine <=> L-citrulline + H+ + phosphate  (cytosol)
   Genes: HMPREF1019_RS04625
   MetaNetX MNXR51003

3. Ornithine Decarboxylase, EC 4.1.1.17
   H+ + Ornithine => CO2 + Putrescine  (cytosol)
   Rhea 22967; KEGG R00670; MetaNetX MNXR102209

4. L-Glutamate 5-Semialdehyde Dehydratase (Spontaneous)
   L-Glutamate 5-semialdehyde => 1-Pyrroline-5-carboxylate + H2O + H+  (cytosol)
   Rhea 28237; KEGG R03314; MetaNetX MNXR99897

Genes: HMPREF1019_RS04105, HMPREF1019_RS04625

Subsystem: Urea cycle